A KEGG organism pathway
Organism: Xanthomonas prunicola (Prokaryotes > Bacteria > other Gammaproteobacteria > Xanthomonas)
Projected from a reference pathway through KEGG orthologs, so not all of it need apply to this organism.

Genes:
  rocF (MUG10_12095): arginase [K01476; EC 3.5.3.1]
  petA (MUG10_19405): ubiquinol-cytochrome c reductase iron-sulfur subunit [K00411; EC 7.1.1.8]

Name of this pathway: Efferocytosis - Xanthomonas prunicola
KEGG pathway xpr04148
Class: Cellular Processes > Transport and catabolism
